Plant polysaccharide degradation in Bacteroides uniformis ERR2230119
Subsystem of AGORA2 Bacteroides uniformis ERR2230119, a genome-scale metabolic model of Bacteroides uniformis ERR2230119, version 2.01. It holds 16 reactions and 9 genes.

reaction | equation | compartment | EC | gene rule | PMID
ARABASE3epp: arabinotriose arabinosidase, periplasmatic | Arabinotriose + 2 H2O => 3 L-arabinose | periplasm | - | - | -
ARABINOGALASEepp: Arabinogalactan degradation by beta-galactosidase, endo-arabinofuranosidase and beta-glucuronidase, extracellular/periplasmatic,... <Preview truncated at 128 characters> | Larch arabinogalactan + 659 H2O => 92 L-arabinose + 552 D-Galactose + 15 D-glucuronate + 15 H+ | periplasm | - | - | -
DEXTRAN40epp: alpha-dextrin endo-1,6-alpha-glucosidase/ pullulanase, periplasmatic | Dextran 40, 1,6-alpha-D-Glucan + 40 H2O => 40 Maltose | periplasm | - | - | -
GALMANNAN_DEGepp: Galactomannan degradation, assumed extracellular, periplasmatic | Carob galactomannan + 999 H2O => 220 D-Galactose + 780 D-Mannose | periplasm | - | - | -
GLCMANNAN_DEGepp: Glucomannan degradation, assumed extracellular, periplasmatic | Konjac glucomannan + 428 H2O => 286 D-Galactose + 143 D-glucose | periplasm | - | - | -
INULINASEepp: Inulin degradation, extracellular, periplasmatic | 25 H2O + Chicory inulin => 25 D-Fructose + Kestopentaose (4 fru, 1 glc inulin-type fructo-oligosaccharide) | periplasm | - | - | -
LICHN_DEGepp: Lichenin degradation, assumed extracellular, periplasmatic | 169 H2O + Lichenin from Icelandic moss => 170 D-glucose | periplasm | - | - | -
LMNepp: Laminarinase (extracellular), periplasmatic | 14 H2O + laminarin (n=30 repeat units, beta -1,3 glc) => 15 Laminaribiose | periplasm | - | - | -
LMN2epp: laminaribiase (extracellular), periplasmatic | H2O + Laminaribiose => 2 D-glucose | periplasm | - | - | -
PECTICGALtex: Pectic galactan (potato) diffusion periplasmatic | Pectic galactan (potato), gal: arab-L: rmn: galur = 78: 9: 4: 9 (www.megazyme.com). Assumed to consist of 100 sugars per macromo... <Preview truncated at 128 characters> [extracellular space] <=> Pectic galactan (potato), gal: arab-L: rmn: galur = 78: 9: 4: 9 (www.megazyme.com). Assumed to consist of 100 sugars per macromo... <Preview truncated at 128 characters> [periplasm] | several | - | - | -
PECTICGALASEepp: Pectic galactan (potato) degradation, extracellular, periplasmatic | 99 H2O + Pectic galactan (potato), gal: arab-L: rmn: galur = 78: 9: 4: 9 (www.megazyme.com). Assumed to consist of 100 sugars per macromo... <Preview truncated at 128 characters> => 2 Acetate + 9 L-arabinose + 78 D-Galactose + 9 D-Galacturonate + 2 methanol + 4 L-Rhamnose | periplasm | - | - | -
STYSGH: a-galactosidase (stachyose) | H2O + Stachyose <=> D-Galactose + Raffinose | cytosol | 3.2.1.22 | ERR2230119.contigs.RAST.CDS.2846 or ERR2230119.contigs.RAST.CDS.3353 or ERR2230119.contigs.RAST.CDS.3354 or ERR2230119.contigs.RAST.CDS.3701 or ERR2230119.contigs.RAST.CDS.3204 | -
RAFGH: Raffinose galactohydrolase | H2O + Raffinose => D-Galactose + Sucrose | cytosol | 3.2.1.22 | ERR2230119.contigs.RAST.CDS.3204 or ERR2230119.contigs.RAST.CDS.3701 or ERR2230119.contigs.RAST.CDS.3354 or ERR2230119.contigs.RAST.CDS.3353 or ERR2230119.contigs.RAST.CDS.2846 | -
SUCR: sucrose hydrolyzing enzyme | H2O + Sucrose => D-Fructose + D-glucose | cytosol | 3.2.1.26 | - | -
RAFH: raffinose hydrolyzing enzyme | H2O + Raffinose => D-Fructose + Melibiose | cytosol | 3.2.1.26 | ERR2230119.contigs.RAST.CDS.1316 or ERR2230119.contigs.RAST.CDS.1314 or ERR2230119.contigs.RAST.CDS.1317 or ERR2230119.contigs.RAST.CDS.4069 | -
GALS3: a-galactosidase (melibiose) | H2O + Melibiose => D-Galactose + D-glucose | cytosol | 3.2.1.22 | ERR2230119.contigs.RAST.CDS.3701 or ERR2230119.contigs.RAST.CDS.3204 or ERR2230119.contigs.RAST.CDS.3354 or ERR2230119.contigs.RAST.CDS.2846 or ERR2230119.contigs.RAST.CDS.3353 | -

Genes: ERR2230119.contigs.RAST.CDS.3701, ERR2230119.contigs.RAST.CDS.3204, ERR2230119.contigs.RAST.CDS.3354, ERR2230119.contigs.RAST.CDS.2846, ERR2230119.contigs.RAST.CDS.3353, ERR2230119.contigs.RAST.CDS.1316, ERR2230119.contigs.RAST.CDS.1314, ERR2230119.contigs.RAST.CDS.1317, ERR2230119.contigs.RAST.CDS.4069